# Chromatin organisation > post-translational histone modification > histone acetylation > NuA4 histone acetyltransferase complex

Organism: Oryza alta
Source: MapMan bin assignment (PLAZA 5.0)

Chromatin organisation > post-translational histone modification > histone acetylation > NuA4 histone acetyltransferase complex > Piccolo module (11):
GWHGAZTO000457, GWHGAZTO097068, GWHGAZTO076571, GWHGAZTO022085, GWHGAZTO048039, GWHGAZTO026672, GWHGAZTO092650, GWHGAZTO071980, GWHGAZTO094633, GWHGAZTO050580, GWHGAZTO020342

Chromatin organisation > post-translational histone modification > histone acetylation > NuA4 histone acetyltransferase complex > assembly platform (6):
GWHGAZTO036492, GWHGAZTO045335, GWHGAZTO046929, GWHGAZTO085386, GWHGAZTO092828, GWHGAZTO093747

Chromatin organisation > post-translational histone modification > histone acetylation > NuA4 histone acetyltransferase complex > TINTIN module (4):
GWHGAZTO035679 GWHGAZTO012334 GWHGAZTO077602 GWHGAZTO084612

Chromatin organisation > post-translational histone modification > histone acetylation > NuA4 histone acetyltransferase complex > helicase component RVB (6):
GWHGAZTO005858, GWHGAZTO042297, GWHGAZTO044746, GWHGAZTO058176, GWHGAZTO089947, GWHGAZTO092259

Chromatin organisation > post-translational histone modification > histone acetylation > NuA4 histone acetyltransferase complex > module shared with NuA4/SWR1 complexes (6):
- GWHGAZTO035953
- GWHGAZTO036830
- GWHGAZTO046631
- GWHGAZTO084892
- GWHGAZTO085716
- GWHGAZTO093483

Identifier: 12.3.1.1
Parent bin: Chromatin organisation > post-translational histone modification > histone acetylation
Child terms with annotated genes: Chromatin organisation > post-translational histone modification > histone acetylation > NuA4 histone acetyltransferase complex > Piccolo module (11); Chromatin organisation > post-translational histone modification > histone acetylation > NuA4 histone acetyltransferase complex > assembly platform (6); Chromatin organisation > post-translational histone modification > histone acetylation > NuA4 histone acetyltransferase complex > TINTIN module (4); Chromatin organisation > post-translational histone modification > histone acetylation > NuA4 histone acetyltransferase complex > helicase component RVB (6); Chromatin organisation > post-translational histone modification > histone acetylation > NuA4 histone acetyltransferase complex > module shared with NuA4/SWR1 complexes (6)
